Fatty Acid Metabolism in Streptomyces albireticuli SMD11
Subsystem of EMBL GEMs Streptomyces albireticuli SMD11, a genome-scale metabolic model of Streptomyces albireticuli SMD11. It holds 11 reactions and 9 genes.
The model file names no subsystems; reactions are grouped by the subsystem or pathway that their identifiers have in BiGG, VMH, KEGG or MetaCyc, so a group may be only a fragment of its pathway.

1. Palmitoyl CoA desaturase  n C160CoA   n C161CoA, EC 1.14.19.1
   H+ + Nicotinamide adenine dinucleotide phosphate - reduced + O2 + Palmitoyl-CoA (n-C16:0CoA) -> 2 H2O + Hexadecenoyl-CoA (n-C16:1CoA) + Nicotinamide adenine dinucleotide phosphate  (cytosol)
   Genes: WP_087925207.1

2. Stearoyl CoA desaturase  n C180CoA   n C181CoA, EC 1.14.19.1
   H+ + Nicotinamide adenine dinucleotide phosphate - reduced + O2 + Stearoyl-CoA (n-C18:0CoA) -> 2 H2O + Nicotinamide adenine dinucleotide phosphate + Octadecenoyl-CoA (n-C18:1CoA)  (cytosol)
   Genes: WP_087925207.1 or WP_087928098.1

3. FAO10
   ATP + 9 Coenzyme A + 7 Flavin adenine dinucleotide oxidized + 8 H2O + 8 Nicotinamide adenine dinucleotide + Octadecenoate (n-C18:1) -> 9 Acetyl-CoA + AMP + 7 Flavin adenine dinucleotide reduced + 8 H+ + 8 Nicotinamide adenine dinucleotide - reduced + Diphosphate  (cytosol)
   Genes: WP_087925347.1 and WP_087925348.1 and WP_087928885.1 and WP_087930409.1

4. FAO11
   ATP + 8 Coenzyme A + 6 Flavin adenine dinucleotide oxidized + 7 H2O + Hexadecenoate (n-C16:1) + 7 Nicotinamide adenine dinucleotide -> 8 Acetyl-CoA + AMP + 6 Flavin adenine dinucleotide reduced + 7 H+ + 7 Nicotinamide adenine dinucleotide - reduced + Diphosphate  (cytosol)
   Genes: WP_087925347.1 and WP_087925348.1 and WP_087928885.1 and WP_087930409.1

5. Fatty acid oxidation (n-C16:0)
   ATP + 8 Coenzyme A + 7 Flavin adenine dinucleotide oxidized + 7 H2O + Hexadecanoate (n-C16:0) + 7 Nicotinamide adenine dinucleotide -> 8 Acetyl-CoA + AMP + 7 Flavin adenine dinucleotide reduced + 7 H+ + 7 Nicotinamide adenine dinucleotide - reduced + Diphosphate  (cytosol)
   Genes: WP_087925347.1 and WP_087925348.1 and WP_087928885.1 and WP_087930409.1

6. Fatty acid oxidation (octadecanoate)
   ATP + 9 Coenzyme A + 8 Flavin adenine dinucleotide oxidized + 8 H2O + 8 Nicotinamide adenine dinucleotide + Octadecanoate (n-C18:0) -> 9 Acetyl-CoA + AMP + 8 Flavin adenine dinucleotide reduced + 8 H+ + 8 Nicotinamide adenine dinucleotide - reduced + Diphosphate  (cytosol)
   Genes: WP_087925347.1 and WP_087925348.1 and WP_087928885.1 and WP_087930409.1

7. Fatty acid synthase  n C140, EC 2.3.1.85
   Dodecanoate (n-C12:0) + 3 H+ + Malonyl-CoA + 2 Nicotinamide adenine dinucleotide phosphate - reduced -> CO2 + Coenzyme A + H2O + 2 Nicotinamide adenine dinucleotide phosphate + Tetradecanoate (n-C14:0)  (cytosol)
   Genes: WP_087928265.1

8. Fatty acid oxidation (tetradecanoate)
   ATP + 7 Coenzyme A + 6 Flavin adenine dinucleotide oxidized + 6 H2O + 6 Nicotinamide adenine dinucleotide + Tetradecanoate (n-C14:0) -> 7 Acetyl-CoA + AMP + 6 Flavin adenine dinucleotide reduced + 6 H+ + 6 Nicotinamide adenine dinucleotide - reduced + Diphosphate  (cytosol)
   Genes: WP_087925347.1 and WP_087925348.1 and WP_087928885.1 and WP_087930409.1

9. FAS200
   3 H+ + Malonyl-CoA + 2 Nicotinamide adenine dinucleotide phosphate - reduced + Octadecanoate (n-C18:0) -> CO2 + Coenzyme A + H2O + 2 Nicotinamide adenine dinucleotide phosphate + Arachidic acid  (cytosol)

10. Malonyl-CoA Decarboxylase cytoplasmic, EC 4.1.1.9
   H+ + Malonyl-CoA -> Acetyl-CoA + CO2  (cytosol)
   Genes: WP_087925921.1

11. PLCD
   H2O + Phosphatidyl 1D myo inositol -> 1,2-Diacyl-sn-glycerol (dihexadecanoyl, n-C16:0) + H+ + 1D-myo-Inositol 1-phosphate  (cytosol)
   Genes: WP_087926721.1

Genes: WP_087925207.1, WP_087928098.1, WP_087925347.1, WP_087925348.1, WP_087928885.1, WP_087930409.1, WP_087928265.1, WP_087925921.1, WP_087926721.1